Organism: Corallococcus exiguus. Proteins placed by automatic annotation (unreviewed entries).

Sub-pathway: CTP from cytidine
Step 1 of 3: uridine/cytidine kinase (EC 2.7.1.48). Genes: GTZ93_27065 (A0A7Y1S870)
  uridine + ATP = UMP + ADP + H(+) [RHEA:16825]
  cytidine + ATP = CMP + ADP + H(+) [RHEA:24674]

Pathway: CTP biosynthesis via salvage pathway (pyrimidine metabolism) in Corallococcus exiguus.
